Gut microbiome atlas model msp_1219: Fructose and mannose metabolism
Organism: Veillonella rogosae (metagenomic species pangenome msp_1219)
7 reactions.
The model file names no subsystems; reactions are grouped by the subsystem or pathway that their identifiers have in BiGG, VMH, KEGG or MetaCyc, so a group may be only a fragment of its pathway.

reaction | equation | compartment | EC | gene rule | PMID
rxn02092: D-Sorbitol:(acceptor) 1-oxidoreductase | FAD + Sorbitol <=> L-Sorbose + FADH2 | cytosol | 1.1.99.21 | - | -
rxn06201: Protein-N(pai)-phosphohistidine:sugar N(pai)-phosphotransferase | H+ + D-Mannose + Protein N-pros-phosphohistidine => D-mannose-6-phosphate + Protein histidine | cytosol | 2.7.1.69 | - | -
rxn01329: D-Mannose 6-phosphate 1,6-phosphomutase | D-mannose-6-phosphate <=> D-Mannose1-phosphate | cytosol | 5.4.2.8 | - | -
rxn00641: GTP:alpha-D-mannose-1-phosphate guanylyltransferase | GTP + D-Mannose1-phosphate <=> PPi + GDP-mannose | cytosol | 2.7.7.13 | - | -
rxn06348: Protein-N(pai)-phosphohistidine:sugar N(pai)-phosphotransferase | H+ + D-Fructose + Protein N-pros-phosphohistidine => D-fructose-1-phosphate + Protein histidine | cytosol | 2.7.1.69 | - | -
rxn01492: ATP:D-fructose-1-phosphate 6-phosphotransferase | ATP + D-fructose-1-phosphate => ADP + D-fructose-1,6-bisphosphate | cytosol | 2.7.1.56 | - | -
rxn01870: D-Fructose 1-phosphate D-glyceraldehyde-3-phosphate-lyase | D-fructose-1-phosphate => Glycerone-phosphate + D-Glyceraldehyde | cytosol | 4.1.2.13 | - | -